Organism: Maritimibacter alkaliphilus HTCC2654. Proteins placed by automatic annotation (unreviewed entries).

Sub-pathway: heme O from protoheme
Step 1 of 1: heme o synthase (EC 2.5.1.141). Genes: ctaB (RB2654_06509, A3VFW4)
  heme b + (2E,6E)-farnesyl diphosphate + H2O = Fe(II)-heme o + diphosphate [RHEA:28070]

Pathway: heme O biosynthesis (porphyrin-containing compound metabolism) in Maritimibacter alkaliphilus HTCC2654.
